Urea degradation in Ixodes ricinus

Class: Nitrogen metabolism. Proteins placed by automatic annotation (unreviewed entries).

Other members. Genes: V5HZH3, V5IIS0, A0A131XRM2
